Biotin biosynthesis in Natronorubrum daqingense

Class: Cofactor biosynthesis. Proteins placed by automatic annotation (unreviewed entries).

Sub-pathway: biotin from 7,8-diaminononanoate
Step 1 of 2: dethiobiotin synthase (EC 6.3.3.3). Genes: bioD (SAMN05421809_2207, A0A1N7DS62)
  (7R,8S)-7,8-diammoniononanoate + CO2 + ATP = (4R,5S)-dethiobiotin + ADP + phosphate + 3 H(+) [RHEA:15805]
Step 2 of 2: biotin synthase (EC 2.8.1.6). Genes: bioB (SAMN05421809_2204, A0A1N7DS13)
  (4R,5S)-dethiobiotin + (sulfur carrier)-SH + 2 reduced [2Fe-2S]-[ferredoxin] + 2 S-adenosyl-L-methionine = (sulfur carrier)-H + biotin + 2 5'-deoxyadenosine + 2 L-methionine + 2 oxidized [2Fe-2S]-[ferredoxin] [RHEA:22060]
